Phosphatidylglycerol biosynthesis in Mogibacterium diversum

Class: Phospholipid metabolism. Proteins placed by automatic annotation (unreviewed entries).

Sub-pathway: phosphatidylglycerol from CDP-diacylglycerol
Step 1 of 2: CDP-diacylglycerol--glycerol-3-phosphate 1-phosphatidyltransferase (EC 2.7.8.5). Genes: pgsA (C5Q96_02460, A0A2S0L3D5)
  a CDP-1,2-diacyl-sn-glycerol + sn-glycerol 3-phosphate = a 1,2-diacyl-sn-glycero-3-phospho-(1'-sn-glycero-3'-phosphate) + CMP + H(+) [RHEA:12593]
